Organism: Sebaldella termitidis ATCC 33386, genome GCF_000024405.1 (Fusobacteriota); 17 of 24 orthologous groups of one pathway present.

- CysG, Uroporphyrinogen-III C-methyltransferase (COG0007; EC 2.1.1.107): STERM_RS05045 (WP_012860487.1, 493 aa)
- CobF, Precorrin-2 methylase (COG2243; EC 2.1.1.130): STERM_RS04990 (WP_012860476.1, 238 aa)
- CobJ, Precorrin-3B methylase (COG1010; EC 2.1.1.131): STERM_RS05005 (WP_012860479.1, 240 aa)
- CobM, Precorrin-4 methylase (COG2875; EC 2.1.1.133;EC 2.1.1.271): STERM_RS04995 (WP_012860477.1, 253 aa)
- CobK, Precorrin-6x reductase (COG2099; EC 1.3.1.54): STERM_RS05070 (WP_012860492.1, 250 aa)
- CobL, Precorrin-6B methylase 1 (COG2241; EC 2.1.1.132): STERM_RS04980 (WP_012860474.1, 207 aa)
- CobL, Precorrin-6B methylase 2 (COG2242; EC 2.1.1.132): STERM_RS04985 (WP_012860475.1, 187 aa)
- CobH, Precorrin-8X methylmutase CbiC/CobH (COG2082; EC 5.4.99.61): STERM_RS04970 (WP_012860472.1, 211 aa)
- CobB, Cobyrinic acid a,c-diamide synthase (COG1797; EC 6.3.5.9;EC6.3.5.11): STERM_RS04965 (WP_012860471.1, 442 aa)
- CobQ, Cobyric acid synthase (COG1492; EC 6.3.5.10): STERM_RS05020 (WP_172491619.1, 488 aa)
- CbiB, Cobalamin biosynthesis protein CobD/CbiB (COG1270; EC 6.3.1.10): STERM_RS05025 (WP_012860483.1, 308 aa)
- CobU, Adenosyl cobinamide kinase/adenosyl cobinamide phosphate guanylyltransferase (COG2087; EC 2.7.7.62;EC 2.7.1.156): STERM_RS05010 (WP_012860480.1, 184 aa)
- CobS, Cobalamin synthase CobS (adenosylcobinamide-GDP ribazoletransferase) (COG0368; EC 2.7.8.26): STERM_RS04925 (WP_012860463.1, 242 aa)
- SirB, Sirohydrochlorin ferrochelatase (COG2138; EC 4.99.1.3): STERM_RS04940 (WP_147289473.1, 131 aa)
- CbiG, Cobalt-precorrin 5A hydrolase (COG2073; EC 3.7.1.12): STERM_RS05000 (WP_012860478.1, 332 aa)
- CbiD, Cobalt-precorrin-5B methyltransferase (COG1903; EC 2.1.1.195): STERM_RS04975 (WP_012860473.1, 365 aa)
- CobT, NaMN:DMB phosphoribosyltransferase (COG2038; EC 2.4.2.21): STERM_RS05055 (WP_012860489.1, 343 aa)
Not found in this genome: CobN (COG1429), CobT2 (COG4547), BtuR (COG2109), PduO (COG2096), CobY (COG2266), CbiK (COG4822), CbiZ (COG1865)

Pathway or system: Cobalamine/B12 biosynthesis.
